Pathway: Biosynthesis of various plant secondary metabolites - Bifidobacterium crudilactis UW_FK_BIF1_1
KEGG pathway bcru00999
Organism: Bifidobacterium crudilactis UW_FK_BIF1_1
Derived from the reference map by orthology, which does not show that the pathway is active here.
Only part of this genome's gene assignments is listed here.
Class: Metabolism > Biosynthesis of other secondary metabolites

[Reactions]
  L-Methionine => S-Adenosyl-L-methionine. Orthophosphate + Diphosphate + S-Adenosyl-L-methionine <=> ATP + L-Methionine + H2O (R00177, EC 2.5.1.6). Catalysed by S-adenosylmethionine synthetase: metK (ACFWT0_01035).
